# Chromatin organisation > organelle machinery > plastid nucleoid-associated activities > DNA-binding factor (PEND)

Organism: Tarenaya hassleriana
Source: MapMan bin assignment (PLAZA 5.0)

Genes assigned to this bin (1):
- THA.LOC104824314

Identifier: 12.6.2.1
Parent bin: Chromatin organisation > organelle machinery > plastid nucleoid-associated activities
